Prephenate biosynthesis in Streptomyces benahoarensis

Class: Metabolic intermediate biosynthesis. Proteins placed by automatic annotation (unreviewed entries).

Other members. Genes: aroQ (FNZ23_18115, A0A553Z8A1)
